L-aspartate degradation I in Candidatus Gallimonas gallistercoris
Subsystem of SRR22360824_bin.21 (ParkinsonLab/Chicken_microbiome), a genome-scale metabolic model of Candidatus Gallimonas gallistercoris. It holds 7 reactions and 7 genes.

- 2-Oxoglutarate + L-Aspartate <=> L-Glutamate + Oxaloacetate in the cytosol. L-Aspartate:2-oxoglutarate aminotransferase (EC 2.6.1.1), encoded by k141_46462_1956_3020.
- 2-Oxoglutarate + L-Phenylalanine <=> L-Glutamate + Phenylpyruvate in the cytosol. L-Phenylalanine:2-oxoglutarate aminotransferase (EC 2.6.1.1, 2.6.1.57, 2.6.1.27), encoded by k141_18277_5724_6644.
- 2-Oxoglutarate + L-Tyrosine <=> L-Glutamate + p-hydroxyphenylpyruvate in the cytosol. L-Tyrosine:2-oxoglutarate aminotransferase (EC 2.6.1.1), encoded by k141_122065_148_1398.
- 2-Oxoglutarate + L-Cysteine <=> L-Glutamate + Mercaptopyruvate in the cytosol. L-Cysteine:2-oxoglutarate aminotransferase (EC 2.6.1.1), encoded by k141_53281_2093_1179.
- 2-Oxoglutarate + L-Cysteate <=> L-Glutamate + 3-Sulfopyruvate in the cytosol. L-Cysteate:2-oxoglutarate aminotransferase (EC 2.6.1.1), encoded by k141_161865_2414_1215.
- 2-Oxoglutarate + 3-Sulfinoalanine <=> L-Glutamate + 3-Sulfinopyruvate in the cytosol. 3-Sulfino-L-alanine:2-oxoglutarate aminotransferase (EC 2.6.1.1), encoded by k141_109033_2_769.
- 2-Oxoglutarate + (2S,4R)-2-amino-4-hydroxypentanedioate <=> L-Glutamate + (2R)-2-hydroxy-4-oxopentanedioate in the cytosol. L-erythro-4-Hydroxyglutamate:2-oxoglutarate aminotransferase (EC 2.6.1.1), encoded by k141_204485_34061_35047.

Genes: k141_46462_1956_3020, k141_18277_5724_6644, k141_122065_148_1398, k141_53281_2093_1179, k141_161865_2414_1215, k141_109033_2_769, k141_204485_34061_35047